4 hydroxyphenylacetate catabolism in Actinobacillus succinogenes 130Z
Subsystem of EMBL GEMs Actinobacillus succinogenes 130Z, a genome-scale metabolic model of Actinobacillus succinogenes 130Z. It holds 5 reactions and 1 gene.
The model file names no subsystems; reactions are grouped by the subsystem or pathway that their identifiers have in BiGG, VMH, KEGG or MetaCyc, so a group may be only a fragment of its pathway.

1. 4 hydroxyphenylacetate 3 monooxygenase FADH2, EC 1.14.14.9
   FADH2 + O2 + 4-Hydroxyphenylacetate → FAD + H2O + 3-4-Dihydroxyphenylacetate  (cytosol)

2. 3 4 dihydroxyphenylacetate 2 3 dioxygenase, EC 1.13.11.15
   O2 + 3-4-Dihydroxyphenylacetate → H+ + 2-Hydroxy-5-carboxymethylmuconate-Semialdehyde  (cytosol)

3. 4 carboxy 2 hydroxymuconate 6 semialdehyde dehydrogenase, EC 1.2.1.60
   H2O + NAD+ + 2-Hydroxy-5-carboxymethylmuconate-Semialdehyde → 2 H+ + NADH + 5-Carboxymethyl-2-hydroxymuconate  (cytosol)

4. 5 carboxymethyl 2 hydroxymuconate delta isomerase, EC 5.3.3.10
   5-Carboxymethyl-2-hydroxymuconate → 5-Carboxy-2-oxohept-3-enedioate  (cytosol)
   Genes: WP_011979011.1

5. 5 carboxy 2 oxohept 3 enedioate decarboxylation
   H+ + 5-Carboxy-2-oxohept-3-enedioate → CO2 + 2-Hydroxyhepta-2-4-dienedioate  (cytosol)